# Protein biosynthesis > ribosome biogenesis > small ribosomal subunit (SSU) > SSU processome > pre-40S ribosomal subunit nuclear assembly > UtpC module > assembly factor (UTP22)

Organism: Eragrostis curvula
Source: MapMan bin assignment (PLAZA 5.0)

Genes assigned to this bin (3):
- EJB05_02390
- EJB05_02447
- EJB05_32714

Identifier: 17.1.3.2.1.4.1
Parent bin: Protein biosynthesis > ribosome biogenesis > small ribosomal subunit (SSU) > SSU processome > pre-40S ribosomal subunit nuclear assembly > UtpC module
